A KEGG organism pathway
Organism: Gracilinanus agilis (agile gracile opossum) (Eukaryotes > Animals > Mammals > Didelphimorphia)
Derived from the reference map by orthology, which does not show that the pathway is active here.

[Reactions]
* (Glc)3 (GlcNAc)2 (Man)9 (PP-Dol)1 + Protein asparagine => Dolichyl diphosphate + (Glc)3 (GlcNAc)2 (Man)9 (Asn)1. Protein asparagine + G00008 <=> Dolichyl diphosphate + G00009 (R05976, EC 2.4.99.18). Catalysed by dolichyl-diphosphooligosaccharide---protein glycosyltransferase: STT3A (123240642), STT3B (123248456); dolichyl-diphosphooligosaccharide---protein glycosyltransferase subunit 1 (ribophorin I): RPN1 (123230725); dolichyl-diphosphooligosaccharide---protein glycosyltransferase subunit 2 (ribophorin II): RPN2 (123237409); dolichyl-diphosphooligosaccharide---protein glycosyltransferase subunit DAD1/OST2: DAD1 (123237998); dolichyl-diphosphooligosaccharide---protein glycosyltransferase subunit DDOST/WBP1: DDOST (123241002); dolichyl-diphosphooligosaccharide---protein glycosyltransferase subunit MAGT1/TUSC3: TUSC3 (123251823), MAGT1 (123253330); oligosaccharyltransferase complex subunit OSTC: OSTC (123251193); transmembrane protein 258: TMEM258 (123251599); dolichyl-diphosphooligosaccharide--protein glycosyltransferase subunit KCP2: KRTCAP2 (123244436).
* (GlcNAc)2 (Man)9 (Asn)1 => (GlcNAc)2 (Man)8 (Asn)1. H2O + G00011 <=> D-Mannose + G10694 (R06722, EC 3.2.1.209). Catalysed by endoplasmic reticulum Man9GlcNAc2 1,2-alpha-mannosidase: MAN1B1 (123237192).
* (GlcNAc)2 (Man)8 (Asn)1 => (GlcNAc)2 (Man)5 (Asn)1. G10694 + 3 H2O <=> G00012 + 3 D-Mannose (R12479, EC 3.2.1.113). Catalysed by mannosyl-oligosaccharide alpha-1,2-mannosidase: MAN1C1 (123241023), MAN1A2 (123244159), MAN1A1 (123247815).
* (GlcNAc)2 (Man)5 (Asn)1 => (GlcNAc)3 (Man)5 (Asn)1. UDP-N-acetyl-D-glucosamine + G00012 <=> UDP + G00013 (R05983, EC 2.4.1.101). Catalysed by alpha-1,3-mannosyl-glycoprotein beta-1,2-N-acetylglucosaminyltransferase: MGAT1 (123244900).
* (GlcNAc)3 (Man)5 (Asn)1 => (GlcNAc)3 (Man)3 (Asn)1. G00013 + 2 H2O <=> G00014 + 2 alpha-D-Mannose (R05984, EC 3.2.1.114). Catalysed by alpha-mannosidase II: MAN2A2 (123234215), MAN2A1 (123236188).
* (GlcNAc)3 (Man)3 (Asn)1 => (GlcNAc)4 (Man)3 (Asn)1. UDP-N-acetyl-D-glucosamine + G00014 <=> UDP + G00015 (R05985, EC 2.4.1.143). Catalysed by alpha-1,6-mannosyl-glycoprotein beta-1,2-N-acetylglucosaminyltransferase: MGAT2 (123235777).
* (GlcNAc)4 (Man)3 (Asn)1 => Core fucose. GDP-L-fucose + G00015 <=> GDP + Core fucose (R05988, EC 2.4.1.68). Catalysed by glycoprotein 6-alpha-L-fucosyltransferase: 123231761, FUT8 (123237730).
* Core fucose => (Gal)2 (GlcNAc)4 (LFuc)1 (Man)3 (Asn)1. 2 UDP-D-galactose + Core fucose <=> 2 UDP + G00017 (R05989, EC 2.4.1.38). Catalysed by beta-1,4-galactosyltransferase 1: B4GALT1 (123250673), 123253937; beta-1,4-galactosyltransferase 2: B4GALT2 (123247679); beta-1,4-galactosyltransferase 3: B4GALT3 (123243847).
* (GlcNAc)3 (Man)3 (Asn)1 => (GlcNAc)3 (LFuc)1 (Man)3 (Asn)1. GDP-L-fucose + G00014 <=> GDP + G10770 (R09319, EC 2.4.1.68). Catalysed by glycoprotein 6-alpha-L-fucosyltransferase: 123231761, FUT8.
* (Gal)1 (GlcNAc)3 (LFuc)1 (Man)3 (Asn)1 => (Gal)1 (GlcNAc)2 (LFuc)1 (Man)3 (Asn)1. G13057 + H2O <=> N-Acetyl-D-glucosamine + G13058 (R09323, EC 3.2.1.52). Catalysed by hexosaminidase: HEXD (123243752).
* UDP-N-acetyl-D-glucosamine + N-Acetyl-D-glucosaminyldiphosphodolichol <=> UDP + N,N'-Chitobiosyldiphosphodolichol (R05970, EC 2.4.1.141). Catalysed by beta-1,4-N-acetylglucosaminyltransferase: 123253696; beta-1,4-N-acetylglucosaminyltransferase: ALG14 (123243917).
* GDP-D-mannose + N,N'-Chitobiosyldiphosphodolichol <=> GDP + G00003 (R05972, EC 2.4.1.142). Catalysed by beta-1,4-mannosyltransferase: ALG1 (123232766).
* GDP-D-mannose + G00003 <=> GDP + G00004 (R05973, EC 2.4.1.132). Catalysed by alpha-1,3/alpha-1,6-mannosyltransferase: ALG2 (123231023).
* UDP-N-acetyl-D-glucosamine + G00015 <=> UDP + G00020 (R05987, EC 2.4.1.145). Catalysed by alpha-1,3-mannosylglycoprotein beta-1,4-N-acetylglucosaminyltransferase A/B: MGAT4B (123233757), MGAT4A (123241744), MGAT4D (123252355).
* G00005 + GDP-D-mannose <=> G10526 + GDP (R06127, EC 2.4.1.131). Catalysed by alpha-1,2-mannosyltransferase: ALG11 (123238830).
* G10526 + GDP-D-mannose <=> G00006 + GDP (R06128, EC 2.4.1.131). Catalysed by alpha-1,2-mannosyltransferase: ALG11.
* GDP-D-mannose + G00004 <=> GDP + G00005 (R06238, EC 2.4.1.257). Catalysed by alpha-1,3/alpha-1,6-mannosyltransferase: ALG2.
* Dolichyl phosphate D-mannose + G00006 <=> Dolichyl phosphate + G10595 (R06258, EC 2.4.1.258). Catalysed by alpha-1,3-mannosyltransferase: ALG3 (123247575).
* Dolichyl phosphate D-mannose + G10596 <=> Dolichyl phosphate + G10597 (R06260, EC 2.4.1.260). Catalysed by alpha-1,6-mannosyltransferase: ALG12 (123248656).
* Dolichyl phosphate D-mannose + G10597 <=> Dolichyl phosphate + G00007 (R06261, EC 2.4.1.261). Catalysed by alpha-1,2-mannosyltransferase: ALG9 (123241853).

[Interactions and regulation (reference wiring, genes placed by orthology)]
* Key: -> activation, -| inhibition, => induced expression, =| repressed expression, --- binding, -+- dissociation, ..> indirect effect, -/- lost interaction, ... state change.
* MAN1B1 is linked to MAN1C1/MAN1A2/MAN1A1 (relation type not given)
* MAN1C1/MAN1A2/MAN1A1 is linked to MGAT1 (relation type not given)
* MGAT1 is linked to MAN2A2/MAN2A1 (relation type not given)
* MAN2A2/MAN2A1 is linked to MGAT2 (relation type not given)

[Other genes on the map]
* HEXB (123231436): beta-hexosaminidase subunit beta [K12373; EC 3.2.1.52]
* CHST8 (123233675): carbohydrate sulfotransferase 8 [K09672; EC 2.8.2.-]
* HEXA (123238278): beta-hexosaminidase subunit alpha isoform X1 [K12373; EC 3.2.1.52]
* CHST9 (123239208): LOW QUALITY PROTEIN: carbohydrate sulfotransferase 9 [K09673; EC 2.8.2.-]
* ST3GAL3 (123245345): CMP-N-acetylneuraminate-beta-1,4-galactoside alpha-2,3-sialyltransferase isoform X1 [K00781; EC 2.4.3.6]
* 123247432: alpha-1,3-mannosyl-glycoprotein 4-beta-N-acetylglucosaminyltransferase-like protein MGAT4E [K13748; EC 2.4.1.201, 2.4.1.145]
* B4GALNT3 (123248876): beta-1,4-N-acetylgalactosaminyltransferase 3 [K09656; EC 2.4.1.244]
* MGAT4C (123250138): alpha-1,3-mannosyl-glycoprotein 4-beta-N-acetylglucosaminyltransferase C [K13748; EC 2.4.1.201, 2.4.1.145]

[Compounds on the reference map, across all species]
(GlcNAc)2 (Man)9 (Asn)1; (GlcNAc)2 (Man)5 (Asn)1; (GlcNAc)3 (Man)5 (Asn)1; (GlcNAc)3 (Man)3 (Asn)1; (GlcNAc)4 (Man)3 (Asn)1; Core fucose; (Gal)2 (GlcNAc)4 (LFuc)1 (Man)3 (Asn)1; (GlcNAc)4 (Man)3 (Xyl)1 (Asn)1; (GlcNAc)2 (Man)9 (Asn)1; (GlcNAc)3 (LFuc)2 (Man)3; (GlcNAc)2 (LFuc)1 (Man)3 (Xyl)1 (Asn)1; (GlcNAc)2 (Man)8 (Asn)1; (Gal)2 (GlcNAc)4 (LFuc)1 (Man)3 (Neu5Ac)2 (Asn)1; (GlcNAc)3 (LFuc)1 (Man)3 (Asn)1; (GlcNAc)2 (Man)10 (Asn)1; (GlcNAc)2 (LFuc)2 (Man)3 (Asn)1; (GalNAc)2 (GlcNAc)4 (LFuc)1 (Man)3 (Asn)1; (GlcNAc)2 (Man)13 (Asn)1; (GalNAc)2 (GlcNAc)4 (LFuc)1 (Man)3 (S)2 (Asn)1; (Gal)2 (GlcNAc)4 (LFuc)3 (Man)3 (Xyl)1 (Asn)1; (GlcNAc)2 (Man)15 (Asn)1; (GlcNAc)2 (Man)15 (Asn)1; (GlcNAc)2 (Man)19 (Asn)1; (GlcNAc)2 (Man)23 (Asn)1; (GlcNAc)2 (Man)24 (P)1 (Asn)1; (GlcNAc)2 (Man)31 (P)1 (Asn)1; (Gal)2 (GlcNAc)4 (LFuc)1 (Man)3 (Xyl)1 (Asn)1; (GlcNAc)4 (LFuc)1 (Man)3 (Xyl)1 (Asn)1; (Gal)1 (GlcNAc)3 (LFuc)1 (Man)3 (Asn)1; (Gal)1 (GlcNAc)2 (LFuc)1 (Man)3 (Asn)1; (Gal)1 (GlcNAc)2 (LFuc)2 (Man)3 (Asn)1

The pathway described above: Various types of N-glycan biosynthesis - Gracilinanus agilis (agile gracile opossum)
KEGG pathway gas00513
Class: Metabolism > Glycan biosynthesis and metabolism

[Modules complete in this genome]
* N-glycosylation by oligosaccharyltransferase (M00072)

[Related pathways]
* N-Glycan biosynthesis
